A KEGG organism pathway
Organism: Burkholderia mallei NCTC 10247 (Prokaryotes > Bacteria > Betaproteobacteria > Burkholderia)
The steps and any description are KEGG's general ones. This genome's genes are matched to them by orthology.

Reactions
- UDP-glucose => UDP-glucuronate. UDP-glucose + H2O + 2 NAD+ <=> UDP-glucuronate + 2 NADH + 2 H+ (R00286, EC 1.1.1.22). Catalysed by UDPglucose 6-dehydrogenase: BM44_2785.
- L-Gulonate <=> L-Gulono-1,4-lactone. L-Gulono-1,4-lactone + H2O <=> L-Gulonate (R02933, EC 3.1.1.17). Catalysed by gluconolactonase: BM44_3619.
- D-Glucuronolactone <=> D-Glucarate. D-Glucuronolactone + NAD+ + 2 H2O <=> D-Glucarate + NADH + H+ (R02957, EC 1.2.1.3). Catalysed by aldehyde dehydrogenase (NAD+): BM44_1579, BM44_2027.
- 2,5-Dioxopentanoate <=> 2-Oxoglutarate. 2,5-Dioxopentanoate + NADP+ + H2O <=> 2-Oxoglutarate + NADPH + H+ (R00264, EC 1.2.1.26, 1.2.1.3). Catalysed by aldehyde dehydrogenase (NAD+): BM44_1579, BM44_2027; 2,5-dioxopentanoate dehydrogenase: BM44_3624, BM44_4894.
- 5-Dehydro-4-deoxy-D-glucarate <=> 2-Hydroxy-3-oxopropanoate + Pyruvate. 5-Dehydro-4-deoxy-D-glucarate <=> Pyruvate + 2-Hydroxy-3-oxopropanoate (R02754, EC 4.1.2.20). Catalysed by 2-dehydro-3-deoxyglucarate aldolase: garL (BM44_920).
- 2-Hydroxy-3-oxopropanoate + Pyruvate <=> 2-Dehydro-3-deoxy-D-glucarate (R03277, EC 4.1.2.20). Catalysed by 2-dehydro-3-deoxyglucarate aldolase: garL.
- L-Arabinono-1,4-lactone <=> L-Arabinonate. L-Arabinono-1,4-lactone + H2O <=> L-Arabinonate (R02526, EC 3.1.1.15). Catalysed by L-arabinonolactonase: BM44_4795.

The pathway described above: Ascorbate and aldarate metabolism - Burkholderia mallei NCTC 10247
KEGG pathway bmaz00053
Class: Metabolism > Carbohydrate metabolism
